Glycine, serine and threonine metabolism - Helicobacter acinonychis
KEGG pathway hac00260
Organism: Helicobacter acinonychis (Prokaryotes > Bacteria > Campylobacterota > Helicobacter)
Genes are placed on KEGG's reference pathway by orthology. The organism may not use every step.
Class: Metabolism > Amino acid metabolism

## Threonine biosynthesis, aspartate => homoserine => threonine (module M00018, complete in this genome)
Step 1: L-Aspartate => 4-Phospho-L-aspartate. ATP + L-Aspartate <=> ADP + 4-Phospho-L-aspartate (R00480, EC 2.7.2.4). Catalysed by aspartate kinase: lysC (Hac_1646).
Step 2: 4-Phospho-L-aspartate => L-Aspartate 4-semialdehyde. L-Aspartate 4-semialdehyde + Orthophosphate + NADP+ <=> 4-Phospho-L-aspartate + NADPH + H+ (R02291, EC 1.2.1.11). Catalysed by aspartate-semialdehyde dehydrogenase: asd (Hac_1565).
Step 3: L-Aspartate 4-semialdehyde <=> L-Homoserine. L-Homoserine + NAD+ <=> L-Aspartate 4-semialdehyde + NADH + H+ (R01773, EC 1.1.1.3). Catalysed by homoserine dehydrogenase: hom (Hac_0726). Alternatively: L-Homoserine + NADP+ <=> L-Aspartate 4-semialdehyde + NADPH + H+ (R01775, EC 1.1.1.3). Catalysed by homoserine dehydrogenase: hom.
Step 4: L-Homoserine => O-Phospho-L-homoserine. ATP + L-Homoserine <=> ADP + O-Phospho-L-homoserine (R01771, EC 2.7.1.39). Catalysed by homoserine kinase: thrB (Hac_1161).
Step 5: O-Phospho-L-homoserine => L-Threonine. O-Phospho-L-homoserine + H2O <=> L-Threonine + Orthophosphate (R01466, EC 4.2.3.1). Catalysed by threonine synthase: thrC (Hac_1479).

## Serine biosynthesis, glycerate-3P => serine (module M00020, partly present)
Step 1: 3-Phospho-D-glycerate <=> 3-Phosphonooxypyruvate. 3-Phospho-D-glycerate + NAD+ <=> 3-Phosphonooxypyruvate + NADH + H+ (R01513, EC 1.1.1.95). Catalysed by D-3-phosphoglycerate dehydrogenase / 2-oxoglutarate reductase: serA (Hac_0455).
Step 2: 3-Phosphonooxypyruvate <=> O-Phospho-L-serine. Reaction R04173. No gene is listed for this step.
Step 3: O-Phospho-L-serine => L-Serine. O-Phospho-L-serine + H2O <=> L-Serine + Orthophosphate (R00582, EC 3.1.3.3). Catalysed by phosphoserine phosphatase: serB (Hac_1062), serB (Hac_0485).

## Further reactions
  Glycine <=> L-Serine. 5,10-Methylenetetrahydrofolate + Glycine + H2O <=> Tetrahydrofolate + L-Serine (R00945, EC 2.1.2.1). Catalysed by glycine hydroxymethyltransferase: glyA (Hac_0369).
  L-Serine => Pyruvate. L-Serine <=> Pyruvate + Ammonia (R00220, EC 4.3.1.17). Catalysed by L-serine dehydratase: sdaA (Hac_0312).
  L-Serine => Phosphatidylserine. CDP-diacylglycerol + L-Serine <=> CMP + Phosphatidylserine (R01800, EC 2.7.8.8). Catalysed by CDP-diacylglycerol---serine O-phosphatidyltransferase: pssA (Hac_1181).
  L-Serine => L-Tryptophan. L-Serine + Indoleglycerol phosphate <=> L-Tryptophan + D-Glyceraldehyde 3-phosphate + H2O (R02722, EC 4.2.1.20). Catalysed by tryptophan synthase alpha chain: trpA (Hac_0013); tryptophan synthase beta chain: trpB (Hac_0014).
  2-Phospho-D-glycerate <=> 3-Phospho-D-glycerate (R01518, EC 5.4.2.12). Catalysed by 2,3-bisphosphoglycerate-independent phosphoglycerate mutase: pgm (Hac_1059).

## Modules complete in this genome
  Threonine biosynthesis, aspartate => homoserine => threonine (M00018)
